Organism: Fibrisoma montanum. Proteins placed by automatic annotation (unreviewed entries).

Sub-pathway: D-glyceraldehyde 3-phosphate and beta-D-fructose 6-phosphate from D-ribose 5-phosphate and D-xylulose 5-phosphate (non-oxidative stage)
Step 2 of 3: transaldolase (EC 2.2.1.2). Genes: fsa (DYU11_00520, A0A418MHM4)
  D-sedoheptulose 7-phosphate + D-glyceraldehyde 3-phosphate = D-erythrose 4-phosphate + beta-D-fructose 6-phosphate [RHEA:17053]

Sub-pathway: D-ribulose 5-phosphate from D-glucose 6-phosphate (oxidative stage)
Step 1 of 3: glucose-6-phosphate dehydrogenase (NADP(+)) (EC 1.1.1.49); glucose-6-phosphate dehydrogenase [NAD(P)(+)] (EC 1.1.1.363). Genes: zwf (DYU11_31345, A0A418LW87)
  D-glucose 6-phosphate + NADP(+) = 6-phospho-D-glucono-1,5-lactone + NADPH + H(+) [RHEA:15841]
Step 2 of 3: 6-phosphogluconolactonase (EC 3.1.1.31). Genes: pgl (DYU11_29290, A0A418LXQ4)
  6-phospho-D-glucono-1,5-lactone + H2O = 6-phospho-D-gluconate + H(+) [RHEA:12556]

Pathway: pentose phosphate pathway (carbohydrate degradation) in Fibrisoma montanum.
